A KEGG organism pathway
Organism: Streptomyces cyaneochromogenes (Prokaryotes > Bacteria > Actinomycetota > Streptomyces)
Derived from the reference map by orthology, which does not show that the pathway is active here.

Reaction sequence 1:
1. D-Glyceraldehyde 3-phosphate + Pyruvate <=> 1-Deoxy-D-xylulose 5-phosphate. Pyruvate + D-Glyceraldehyde 3-phosphate <=> 1-Deoxy-D-xylulose 5-phosphate + CO2 (R05636, EC 2.2.1.7). Catalysed by 1-deoxy-D-xylulose-5-phosphate synthase: dxs (EJ357_35625).
2. 1-Deoxy-D-xylulose 5-phosphate => 2-C-Methyl-D-erythritol 4-phosphate. 2-C-Methyl-D-erythritol 4-phosphate + NADP+ <=> 1-Deoxy-D-xylulose 5-phosphate + NADPH + H+ (R05688, EC 1.1.1.267). Catalysed by 1-deoxy-D-xylulose-5-phosphate reductoisomerase: EJ357_33420.
3. 2-C-Methyl-D-erythritol 4-phosphate => 4-(Cytidine 5'-diphospho)-2-C-methyl-D-erythritol. 2-C-Methyl-D-erythritol 4-phosphate + CTP <=> 4-(Cytidine 5'-diphospho)-2-C-methyl-D-erythritol + Diphosphate (R05633, EC 2.7.7.60). Catalysed by 2-C-methyl-D-erythritol 4-phosphate cytidylyltransferase: EJ357_20935.
4. 4-(Cytidine 5'-diphospho)-2-C-methyl-D-erythritol => 2-Phospho-4-(cytidine 5'-diphospho)-2-C-methyl-D-erythritol. 4-(Cytidine 5'-diphospho)-2-C-methyl-D-erythritol + ATP <=> 2-Phospho-4-(cytidine 5'-diphospho)-2-C-methyl-D-erythritol + ADP (R05634, EC 2.7.1.148). Catalysed by 4-diphosphocytidyl-2-C-methyl-D-erythritol kinase: EJ357_19000.
5. 2-Phospho-4-(cytidine 5'-diphospho)-2-C-methyl-D-erythritol => 2-C-Methyl-D-erythritol 2,4-cyclodiphosphate. 2-Phospho-4-(cytidine 5'-diphospho)-2-C-methyl-D-erythritol <=> 2-C-Methyl-D-erythritol 2,4-cyclodiphosphate + CMP (R05637, EC 4.6.1.12). Catalysed by 2-C-methyl-D-erythritol 2,4-cyclodiphosphate synthase: EJ357_20930.
6. 2-C-Methyl-D-erythritol 2,4-cyclodiphosphate => 1-Hydroxy-2-methyl-2-butenyl 4-diphosphate. 2-C-Methyl-D-erythritol 2,4-cyclodiphosphate + 2 Reduced ferredoxin <=> 1-Hydroxy-2-methyl-2-butenyl 4-diphosphate + H2O + 2 Oxidized ferredoxin (R08689, EC 1.17.7.1). Catalysed by (E)-4-hydroxy-3-methylbut-2-enyl-diphosphate synthase: EJ357_33430, EJ357_40580. Alternatively: 1-Hydroxy-2-methyl-2-butenyl 4-diphosphate + H2O + Oxidized flavodoxin <=> 2-C-Methyl-D-erythritol 2,4-cyclodiphosphate + Reduced flavodoxin (R10859, EC 1.17.7.3). Catalysed by (E)-4-hydroxy-3-methylbut-2-enyl-diphosphate synthase: EJ357_33430, EJ357_40580.
7. 1-Hydroxy-2-methyl-2-butenyl 4-diphosphate => Isopentenyl diphosphate. 1-Hydroxy-2-methyl-2-butenyl 4-diphosphate + 2 Reduced ferredoxin + 2 H+ <=> Isopentenyl diphosphate + 2 Oxidized ferredoxin + H2O (R05884, EC 1.17.7.4). Catalysed by 4-hydroxy-3-methylbut-2-en-1-yl diphosphate reductase: EJ357_29775.
8. Isopentenyl diphosphate <=> Dimethylallyl diphosphate (R01123, EC 5.3.3.2). Catalysed by isopentenyl-diphosphate Delta-isomerase: EJ357_40495.

Reaction sequence 2:
1. Dimethylallyl diphosphate + Isopentenyl diphosphate => Geranyl diphosphate. Dimethylallyl diphosphate + Isopentenyl diphosphate <=> Diphosphate + Geranyl diphosphate (R01658, EC 2.5.1.1). Catalysed by geranylgeranyl diphosphate synthase, type I: EJ357_30985, EJ357_40560, EJ357_44530.
2. Geranyl diphosphate + Isopentenyl diphosphate => trans,trans-Farnesyl diphosphate. Geranyl diphosphate + Isopentenyl diphosphate <=> Diphosphate + trans,trans-Farnesyl diphosphate (R02003, EC 2.5.1.10). Catalysed by geranylgeranyl diphosphate synthase, type I: EJ357_30985, EJ357_40560, EJ357_44530.
3. trans,trans-Farnesyl diphosphate + Isopentenyl diphosphate => Geranylgeranyl diphosphate. trans,trans-Farnesyl diphosphate + Isopentenyl diphosphate <=> Diphosphate + Geranylgeranyl diphosphate (R02061, EC 2.5.1.29). Catalysed by geranylgeranyl diphosphate synthase, type I: EJ357_30985, EJ357_40560, EJ357_44530.

Further reactions:
* Acetyl-CoA <=> Acetoacetyl-CoA. 2 Acetyl-CoA <=> CoA + Acetoacetyl-CoA (R00238, EC 2.3.1.16, 2.3.1.9). Catalysed by acetyl-CoA C-acetyltransferase: EJ357_05930, EJ357_18600, EJ357_31730, EJ357_40385, EJ357_44130, EJ357_42500.
* trans-Anhydromevalonate 5-phosphate => Isopentenyl phosphate. trans-Anhydromevalonate 5-phosphate <=> Isopentenyl phosphate + CO2 (R12895, EC 4.1.1.126). Catalysed by flavin prenyltransferase: EJ357_26885.
* Geranyl diphosphate + Isopentenyl diphosphate => 2-cis,6-trans-Farnesyl diphosphate. Geranyl diphosphate + Isopentenyl diphosphate <=> 2-cis,6-trans-Farnesyl diphosphate + Diphosphate (R08528, EC 2.5.1.68). Catalysed by short-chain Z-isoprenyl diphosphate synthase: EJ357_29640.
* 1-Hydroxy-2-methyl-2-butenyl 4-diphosphate => Dimethylallyl diphosphate. Dimethylallyl diphosphate + 2 Oxidized ferredoxin + H2O <=> 1-Hydroxy-2-methyl-2-butenyl 4-diphosphate + 2 Reduced ferredoxin + 2 H+ (R08210, EC 1.17.7.4). Catalysed by 4-hydroxy-3-methylbut-2-en-1-yl diphosphate reductase: EJ357_29775.
* trans,trans-Farnesyl diphosphate => di-trans,poly-cis-Undecaprenyl diphosphate. trans,trans-Farnesyl diphosphate + 8 Isopentenyl diphosphate <=> di-trans,poly-cis-Undecaprenyl diphosphate + 8 Diphosphate (R06447, EC 2.5.1.31). Catalysed by undecaprenyl diphosphate synthase: EJ357_14970.

Compounds on the reference map, across all species:
Pyruvate; Acetyl-CoA; D-Glyceraldehyde 3-phosphate; Isopentenyl diphosphate; Dimethylallyl diphosphate; Acetoacetyl-CoA; Geranyl diphosphate; Geranylgeranyl diphosphate; (S)-3-Hydroxy-3-methylglutaryl-CoA; (R)-Mevalonate; trans,trans-Farnesyl diphosphate; (R)-5-Phosphomevalonate; (2E,6E)-Farnesol; (R)-5-Diphosphomevalonate; all-trans-Hexaprenyl diphosphate; cis-1,4-Polyisoprene; 2-trans,6-trans-Farnesal; all-trans-Nonaprenyl diphosphate; all-trans-Octaprenyl diphosphate; all-trans-Heptaprenyl diphosphate; all-trans-Pentaprenyl diphosphate; Protein C-terminal S-farnesyl-L-cysteine; di-trans,poly-cis-Undecaprenyl diphosphate; Protein C-terminal S-farnesyl-L-cysteine methyl ester; Phytyl diphosphate; ditrans,polycis-Polyprenyl diphosphate; Polyprenol; 2-C-Methyl-D-erythritol 4-phosphate; 4-(Cytidine 5'-diphospho)-2-C-methyl-D-erythritol; 2-Phospho-4-(cytidine 5'-diphospho)-2-C-methyl-D-erythritol; 1-Deoxy-D-xylulose 5-phosphate; 2-C-Methyl-D-erythritol 2,4-cyclodiphosphate; 1-Hydroxy-2-methyl-2-butenyl 4-diphosphate; Isoprene; 2-cis,6-trans-Farnesyl diphosphate; all-trans-Decaprenyl diphosphate; trans,octacis-Decaprenyl diphosphate; Farnesylcysteine; 2-cis,6-cis-Farnesyl diphosphate; tritrans,heptacis-Undecaprenyl diphosphate; trans,polycis-Polyprenyl diphosphate; S-Farnesyl protein; trans,trans-Farnesyl phosphate; Isopentenyl phosphate; (R)-Mevalonate 3-phosphate; (R)-Mevalonate 3,5-bisphosphate; trans-Anhydromevalonate 5-phosphate

This pathway is Terpenoid backbone biosynthesis - Streptomyces cyaneochromogenes.
KEGG pathway scya00900
Class: Metabolism > Metabolism of terpenoids and polyketides

Terpenoids, also known as isoprenoids, are a large class of natural products consisting of isoprene (C5) units. There are two biosynthetic pathways, the mevalonate pathway and the non-mevalonate pathway or the MEP/DOXP pathway, for the terpenoid building blocks: isopentenyl diphosphate (IPP) and dimethylallyl diphosphate (DMAPP). The action of prenyltransferases then generates higher-order building blocks: geranyl diphosphate (GPP), farsenyl diphosphate (FPP), and geranylgeranyl diphosphate (GGPP), which are the precursors of monoterpenoids (C10), sesquiterpenoids (C15), and diterpenoids (C20), respectively. Condensation of these building blocks gives rise to the precursors of sterols (C30) and carotenoids (C40). The MEP/DOXP pathway is absent in higher animals and fungi, but in green plants the MEP/DOXP and mevalonate pathways co-exist in separate cellular compartments. The MEP/DOXP pathway, operating in the plastids, is responsible for the formation of essential oil monoterpenes and linalyl acetate, some sesquiterpenes, diterpenes, and carotenoids and phytol. The mevalonate pathway, operating in the cytosol, gives rise to triterpenes, sterols, and most sesquiterpenes.

Modules complete in this genome:
* C10-C20 isoprenoid biosynthesis, bacteria (M00364)
* C10-C20 isoprenoid biosynthesis, archaea (M00365)
* C5 isoprenoid biosynthesis, non-mevalonate pathway (M00096)

Related pathways:
* Glycolysis / Gluconeogenesis; Ubiquinone and other terpenoid-quinone biosynthesis; Cysteine and methionine metabolism; Carotenoid biosynthesis; Sesquiterpenoid and triterpenoid biosynthesis
